Organism: Coffea canephora
Source: MapMan bin assignment (PLAZA 5.0)

Genes assigned to this bin (1):
- Cc08_g13620

MapMan bin: Redox homeostasis > enzymatic reactive oxygen scavenging > superoxide dismutase activities > copper chaperone (CCS)
Identifier: 10.2.1.4
Parent bin: Redox homeostasis > enzymatic reactive oxygen scavenging > superoxide dismutase activities
